Phosphotransferase system (PTS) - Blastococcus sp. PRF04-17
KEGG pathway blap02060
Organism: Blastococcus sp. PRF04-17 (Prokaryotes > Bacteria > Actinomycetota > Blastococcus)
Genes are placed on KEGG's reference pathway by orthology. The organism may not use every step.
Class: Environmental Information Processing > Membrane transport

The phosphoenolpyruvate (PEP)-dependent phosphotransferase system (PTS) is a major mechanism used by bacteria for uptake of carbohydrates, particularly hexoses, hexitols, and disaccharides, where the source of energy is from PEP. The PTS consists of two general components, enzyme I (EI) and histidine phosphocarrier protein (HPr), and of membrane-bound sugar specific permeases (enzymes II). Each enzyme II (EII) complex consists of one or two hydrophobic integral membrane domains (domains C and D) and two hydrophilic domains (domains A and B). EII complexes may exist as distinct proteins or as a single multidomain protein. The PTS catalyzes the uptake of carbohydrates and their conversion into their respective phosphoesters during transport. There are four successive phosphoryl transfers in the PTS. Initial autophosphorylation of EI, using PEP as a substrate, is followed by transfer of the phosphoryl group from EI to HPr. EIIA catalyzes the self-phosphoryl transfer from HPr after which the phosphoryl group is transferred to histidine or cysteine residues of EIIB. The sugar is transported through the membrane-bound EIIC and is phosphorylated by the appropriate sugar-specific EIIB.

Interactions and regulation (reference wiring, genes placed by orthology)
- Key: -> activation, -| inhibition, => induced expression, =| repressed expression, --- binding, -+- dissociation, ..> indirect effect, -/- lost interaction, ... state change.
- MVA48_17510 [ptsI] -> MVA48_17490 [ptsH] (phosphorylation)
- MVA48_17490 [ptsH] -> MVA48_17495 [fruA] (phosphorylation)
- MVA48_17500 [fruK] is linked to beta-D-Fructose 1,6-bisphosphate (relation type not given)

Genes
- MVA48_17510: PEP-utilizing enzyme [K08483; EC 2.7.3.9]
- MVA48_17490: HPr family phosphocarrier protein [K02784]
- MVA48_17495: fructose-specific PTS transporter subunit EIIC [K02770; EC 2.7.1.202]
- MVA48_17500: 1-phosphofructokinase family hexose kinase [K00882; EC 2.7.1.56]
